Styrene degradation - Parvicella tangerina
KEGG pathway ptan00643
Organism: Parvicella tangerina (Prokaryotes > Bacteria > Bacteroidota > Parvicella)
Derived from the reference map by orthology, which does not show that the pathway is active here.
Only part of this genome's gene assignments is listed here.
Class: Metabolism > Xenobiotics biodegradation and metabolism

Reactions:
Homogentisate => 4-Maleylacetoacetate. Homogentisate + Oxygen <=> 4-Maleylacetoacetate (R02519, EC 1.13.11.5). Catalysed by homogentisate 1,2-dioxygenase: hmgA (CRYO30217_00118).
4-Fumarylacetoacetate => Fumarate + Acetoacetate. Acetoacetate + Fumarate <=> 4-Fumarylacetoacetate + H2O (R01364, EC 3.7.1.2). Catalysed by fumarylacetoacetase: CRYO30217_01012.
Acrylamide => Acrylic acid. Acrylic acid + Ammonia <=> Acrylamide + H2O (R05551, EC 3.5.1.4). Catalysed by amidase: amiC (CRYO30217_00882).
2-Phenylacetamide => Phenylacetic acid. 2-Phenylacetamide + H2O <=> Phenylacetic acid + Ammonia (R02540, EC 3.5.1.4). Catalysed by amidase: amiC.
